Organism: Inhella inkyongensis IMCC1713, genome GCF_005952805.1 (Betaproteobacteria); 1 of 1 orthologous groups of one pathway present.

- Eda, 2-keto-3-deoxy-6-phosphogluconate aldolase (COG0800; EC 4.1.2.14): FF090_RS11200 (WP_138856804.1, 213 aa)

Pathway or system: Entner-Doudoroff pathway.
